Molybdopterin biosynthesis in Mycolicibacterium poriferae

Class: Cofactor biosynthesis. Proteins placed by automatic annotation (unreviewed entries).

Member: molybdopterin molybdotransferase (EC 2.10.1.1). Genes: MPOR_10930 (A0A6N4V8K4), MPOR_49660 (A0A6N4VIY4)
  adenylyl-molybdopterin + molybdate = Mo-molybdopterin + AMP + H(+) [RHEA:35047]
Member: GTP 3',8-cyclase (EC 4.1.99.22). Genes: moaA2 (MPOR_51570, A0A6N4VHM6)
  GTP + AH2 + S-adenosyl-L-methionine = (8S)-3',8-cyclo-7,8-dihydroguanosine 5'-triphosphate + 5'-deoxyadenosine + L-methionine + A + H(+) [RHEA:49576]
Member: cyclic pyranopterin monophosphate synthase (EC 4.6.1.17). Genes: moaC (MPOR_51630, A0A6N4VKL0)
  (8S)-3',8-cyclo-7,8-dihydroguanosine 5'-triphosphate = cyclic pyranopterin phosphate + diphosphate [RHEA:49580]
Other members. Genes: MPOR_51580 (A0A6N4VEB3)
